Phospholipid metabolism in Bradyrhizobium retamae

Class: Lipid metabolism. Proteins placed by automatic annotation (unreviewed entries).

Member: acyl phosphate:glycerol-3-phosphate acyltransferase (EC 2.3.1.275). Genes: plsY (CQ13_07005, A0A0R3MNQ0)
  an acyl phosphate + sn-glycerol 3-phosphate = a 1-acyl-sn-glycero-3-phosphate + phosphate [RHEA:34075]
Member: phosphate acyltransferase (EC 2.3.1.274). Genes: plsX (CQ13_07470, A0A0R3MQ91)
  a fatty acyl-[ACP] + phosphate = an acyl phosphate + holo-[ACP] [RHEA:42292]
